UDP-D-glucuronate biosynthesis (from myo-inositol)

Organism: Pinus taeda
Source: Plant Reactome R-PTA-1119431

Inferred computationally, by protein orthology, from the curated rice pathway; names of forms and residue numbers follow that pathway's proteins.

Parent pathway: Carbohydrate metabolism

Steps in order:

Step 1: Myo-inositol oxygenase
Inputs: O2 + Ins
Outputs: H2O + GlcA
Location: cytosol
Catalyst: Homologues of inositol oxygenase (LOC_OS06G36560.1), inositol oxygenase activity (EC 1.13.99.1)
Where:
  Ins = myo-inositol
  GlcA = D-glucuronate
  Homologues of inositol oxygenase (LOC_OS06G36560.1) = any of PITA_000061062-RA, PITA_000082089-RA, PITA_000095052-RA, PITA_000028889-RA
Next: step 2

Step 2: Glucuronokinase
Inputs: GlcA + ATP
Outputs: alpha-D-glucuronate 1-phosphate + ADP
Location: cytosol
Catalyst: PITA_000024908-RA, glucuronokinase activity (EC 2.7.1.43)
Where:
  alpha-D-glucuronate 1-phosphate = D-glucuronate 1-phosphate
Next: step 3

Step 3: Glucuronate-1-phosphate uridylyltransferase
Inputs: alpha-D-glucuronate 1-phosphate + UTP
Outputs: UDP-GlcA + PPi
Location: cytosol
Catalyst: PITA_000039589-RA, glucuronate-1-phosphate uridylyltransferase activity (EC 2.7.7.44)
Where:
  UDP-GlcA = UDP-alpha-D-glucuronate(3-)

Members (6): PITA_000024908-RA, PITA_000028889-RA, PITA_000039589-RA, PITA_000061062-RA, PITA_000082089-RA, PITA_000095052-RA